AGE-RAGE signaling pathway in diabetic complications in Brettanomyces bruxellensis
Subsystem of ecModel_batch_improved (Yeast-Species-GEMs, ec_Dekkera_bruxellensis_GEM), a genome-scale metabolic model of Brettanomyces bruxellensis. It holds 16 reactions and 1 gene.

- H2O + 1-phosphatidyl-1D-myo-inositol 4,5-bisphosphate (1-16:0, 2-16:1) → H+ + diglyceride (1-16:0, 2-16:1) + 1D-myo-inositol 1,4,5-trisphosphate in the cytoplasm. PI 4,5-P2 phospholipase C (1-16:0, 2-16:1), cytoplasm (EC 3.1.4.11), encoded by Dekkera_bruxellensis@Seq_59.
- H2O + 1-phosphatidyl-1D-myo-inositol 4,5-bisphosphate (1-16:1, 2-16:1) → H+ + 1D-myo-inositol 1,4,5-trisphosphate + diglyceride (1-16:1, 2-16:1) in the cytoplasm. PI 4,5-P2 phospholipase C (1-16:1, 2-16:1), cytoplasm (EC 3.1.4.11), encoded by Dekkera_bruxellensis@Seq_59.
- H2O + 1-phosphatidyl-1D-myo-inositol 4,5-bisphosphate (1-18:0, 2-16:1) → H+ + 1D-myo-inositol 1,4,5-trisphosphate + diglyceride (1-18:0, 2-16:1) in the cytoplasm. PI 4,5-P2 phospholipase C (1-18:0, 2-16:1), cytoplasm (EC 3.1.4.11), encoded by Dekkera_bruxellensis@Seq_59.
- H2O + 1-phosphatidyl-1D-myo-inositol 4,5-bisphosphate (1-18:1, 2-16:1) → H+ + 1D-myo-inositol 1,4,5-trisphosphate + diglyceride (1-18:1, 2-16:1) in the cytoplasm. PI 4,5-P2 phospholipase C (1-18:1, 2-16:1), cytoplasm (EC 3.1.4.11), encoded by Dekkera_bruxellensis@Seq_59.
- H2O + 1-phosphatidyl-1D-myo-inositol 4,5-bisphosphate (1-16:0, 2-18:1) → H+ + 1D-myo-inositol 1,4,5-trisphosphate + diglyceride (1-16:0, 2-18:1) in the cytoplasm. PI 4,5-P2 phospholipase C (1-16:0, 2-18:1), cytoplasm (EC 3.1.4.11), encoded by Dekkera_bruxellensis@Seq_59.
- H2O + 1-phosphatidyl-1D-myo-inositol 4,5-bisphosphate (1-16:1, 2-18:1) → H+ + 1D-myo-inositol 1,4,5-trisphosphate + diglyceride (1-16:1, 2-18:1) in the cytoplasm. PI 4,5-P2 phospholipase C (1-16:1, 2-18:1), cytoplasm (EC 3.1.4.11), encoded by Dekkera_bruxellensis@Seq_59.
- H2O + 1-phosphatidyl-1D-myo-inositol 4,5-bisphosphate (1-18:0, 2-18:1) → H+ + 1D-myo-inositol 1,4,5-trisphosphate + diglyceride (1-18:0, 2-18:1) in the cytoplasm. PI 4,5-P2 phospholipase C (1-18:0, 2-18:1), cytoplasm (EC 3.1.4.11), encoded by Dekkera_bruxellensis@Seq_59.
- H2O + 1-phosphatidyl-1D-myo-inositol 4,5-bisphosphate (1-18:1, 2-18:1) → H+ + 1D-myo-inositol 1,4,5-trisphosphate + diglyceride (1-18:1, 2-18:1) in the cytoplasm. PI 4,5-P2 phospholipase C (1-18:1, 2-18:1), cytoplasm (EC 3.1.4.11), encoded by Dekkera_bruxellensis@Seq_59.
- H2O + 1-phosphatidyl-1D-myo-inositol 4,5-bisphosphate (1-16:0, 2-16:1) → 1D-myo-inositol 1,4,5-trisphosphate + H+ + diglyceride (1-16:0, 2-16:1) in the nucleus. PI 4,5-P2 phospholipase C (1-16:0, 2-16:1), nucleus (EC 3.1.4.11), encoded by Dekkera_bruxellensis@Seq_59.
- H2O + 1-phosphatidyl-1D-myo-inositol 4,5-bisphosphate (1-16:1, 2-16:1) → 1D-myo-inositol 1,4,5-trisphosphate + H+ + diglyceride (1-16:1, 2-16:1) in the nucleus. PI 4,5-P2 phospholipase C (1-16:1, 2-16:1), nucleus (EC 3.1.4.11), encoded by Dekkera_bruxellensis@Seq_59.
- H2O + 1-phosphatidyl-1D-myo-inositol 4,5-bisphosphate (1-18:0, 2-16:1) → 1D-myo-inositol 1,4,5-trisphosphate + H+ + diglyceride (1-18:0, 2-16:1) in the nucleus. PI 4,5-P2 phospholipase C (1-18:0, 2-16:1), nucleus (EC 3.1.4.11), encoded by Dekkera_bruxellensis@Seq_59.
- H2O + 1-phosphatidyl-1D-myo-inositol 4,5-bisphosphate (1-18:1, 2-16:1) → 1D-myo-inositol 1,4,5-trisphosphate + H+ + diglyceride (1-18:1, 2-16:1) in the nucleus. PI 4,5-P2 phospholipase C (1-18:1, 2-16:1), nucleus (EC 3.1.4.11), encoded by Dekkera_bruxellensis@Seq_59.
- H2O + 1-phosphatidyl-1D-myo-inositol 4,5-bisphosphate (1-16:0, 2-18:1) → 1D-myo-inositol 1,4,5-trisphosphate + H+ + diglyceride (1-16:0, 2-18:1) in the nucleus. PI 4,5-P2 phospholipase C (1-16:0, 2-18:1), nucleus (EC 3.1.4.11), encoded by Dekkera_bruxellensis@Seq_59.
- H2O + 1-phosphatidyl-1D-myo-inositol 4,5-bisphosphate (1-16:1, 2-18:1) → 1D-myo-inositol 1,4,5-trisphosphate + H+ + diglyceride (1-16:1, 2-18:1) in the nucleus. PI 4,5-P2 phospholipase C (1-16:1, 2-18:1), nucleus (EC 3.1.4.11), encoded by Dekkera_bruxellensis@Seq_59.
- H2O + 1-phosphatidyl-1D-myo-inositol 4,5-bisphosphate (1-18:0, 2-18:1) → 1D-myo-inositol 1,4,5-trisphosphate + H+ + diglyceride (1-18:0, 2-18:1) in the nucleus. PI 4,5-P2 phospholipase C (1-18:0, 2-18:1), nucleus (EC 3.1.4.11), encoded by Dekkera_bruxellensis@Seq_59.
- H2O + 1-phosphatidyl-1D-myo-inositol 4,5-bisphosphate (1-18:1, 2-18:1) → 1D-myo-inositol 1,4,5-trisphosphate + H+ + diglyceride (1-18:1, 2-18:1) in the nucleus. PI 4,5-P2 phospholipase C (1-18:1, 2-18:1), nucleus (EC 3.1.4.11), encoded by Dekkera_bruxellensis@Seq_59.